L-arginine biosynthesis in Desulfobacter postgatei 2ac9

Class: Amino-acid biosynthesis. Proteins placed by automatic annotation (unreviewed entries).

Sub-pathway: N(2)-acetyl-L-ornithine from L-glutamate
Step 1 of 4: amino-acid N-acetyltransferase (EC 2.3.1.1); glutamate N-acetyltransferase (EC 2.3.1.35). Genes: argJ (DespoDRAFT_02316, I5B3X1)
  L-glutamate + acetyl-CoA = N-acetyl-L-glutamate + CoA + H(+) [RHEA:24292]
  N(2)-acetyl-L-ornithine + L-glutamate = N-acetyl-L-glutamate + L-ornithine [RHEA:15349]
Step 2 of 4: acetylglutamate kinase (EC 2.7.2.8). Genes: argB (DespoDRAFT_01142, I5B0U7)
  N-acetyl-L-glutamate + ATP = N-acetyl-L-glutamyl 5-phosphate + ADP [RHEA:14629]
Step 3 of 4: N-acetyl-gamma-glutamyl-phosphate reductase (EC 1.2.1.38). Genes: argC (DespoDRAFT_01045, I5B0K4)
  N-acetyl-L-glutamate 5-semialdehyde + phosphate + NADP(+) = N-acetyl-L-glutamyl 5-phosphate + NADPH + H(+) [RHEA:21588]
Step 4 of 4: acetylornithine transaminase (EC 2.6.1.11). Genes: argD (DespoDRAFT_01143, I5B0U8)
  N(2)-acetyl-L-ornithine + 2-oxoglutarate = N-acetyl-L-glutamate 5-semialdehyde + L-glutamate [RHEA:18049]

Sub-pathway: carbamoyl phosphate from bicarbonate
Step 1 of 1: carbamoyl-phosphate synthase (glutamine-hydrolyzing) (EC 6.3.5.5). Genes: carA (DespoDRAFT_00277, I5AYJ6)
  hydrogencarbonate + L-glutamine + 2 ATP + H2O = carbamoyl phosphate + L-glutamate + 2 ADP + phosphate + 2 H(+) [RHEA:18633]
  L-glutamine + H2O = L-glutamate + NH4(+) [RHEA:15889]
Step 1 of 1: carbamoyl-phosphate synthase (glutamine-hydrolyzing) (EC 6.3.5.5); carbamoyl-phosphate synthase (ammonia) (EC 6.3.4.16). Genes: carB (DespoDRAFT_00278, I5AYJ7)
  hydrogencarbonate + L-glutamine + 2 ATP + H2O = carbamoyl phosphate + L-glutamate + 2 ADP + phosphate + 2 H(+) [RHEA:18633]
  hydrogencarbonate + NH4(+) + 2 ATP = carbamoyl phosphate + 2 ADP + phosphate + 2 H(+) [RHEA:18029]

Sub-pathway: L-arginine from L-ornithine and carbamoyl phosphate
Step 2 of 3: argininosuccinate synthase (EC 6.3.4.5). Genes: argG (DespoDRAFT_02637, I5B4R8)
  L-citrulline + L-aspartate + ATP = 2-(N(omega)-L-arginino)succinate + AMP + diphosphate + H(+) [RHEA:10932]
Step 3 of 3: argininosuccinate lyase (EC 4.3.2.1). Genes: argH (DespoDRAFT_01145, I5B0V0)
  2-(N(omega)-L-arginino)succinate = fumarate + L-arginine [RHEA:24020]
